Tryptophan Metabolism (PW684878)

Organism: Escherichia coli str. K-12 substr. MG1655
Category: Metabolic
Propagated by homology from PW000815

Description
The biosynthesis of L-tryptophan begins with L-glutamine interacting with a chorismate through a anthranilate synthase which results in a L-glutamic acid, a pyruvic acid, a hydrogen ion and a 2-aminobenzoic acid. The aminobenzoic acid interacts with a phosphoribosyl pyrophosphate through an anthranilate synthase component II resulting in a pyrophosphate and a N-(5-phosphoribosyl)-anthranilate. The latter compound is then metabolized by an indole-3-glycerol phosphate synthase / phosphoribosylanthranilate isomerase resulting in a 1-(o-carboxyphenylamino)-1-deoxyribulose 5'-phosphate. This compound then interacts with a hydrogen ion through a indole-3-glycerol phosphate synthase / phosphoribosylanthranilate isomerase resulting in the release of carbon dioxide, a water molecule and a (1S,2R)-1-C-(indol-3-yl)glycerol 3-phosphate. The latter compound then interacts with a D-glyceraldehyde 3-phosphate and an Indole. The indole interacts with an L-serine through a tryptophan synthase, β subunit dimer resulting in a water molecule and an L-tryptophan. The metabolism of L-tryptophan starts with L-tryptophan being dehydrogenated by a tryptophanase / L-cysteine desulfhydrase resulting in the release of a hydrogen ion, an Indole and a 2-aminoacrylic acid. The latter compound is isomerized into a 2-iminopropanoate. This compound then interacts with a water molecule and a hydrogen ion spontaneously resulting in the release of an Ammonium and a pyruvic acid. The pyruvic acid then interacts with a coenzyme A through a NAD driven pyruvate dehydrogenase complex resulting in the release of a NADH, a carbon dioxide and an Acetyl-CoA

Reactions among these elements
1. 2-Aminoacrylic acid => 2-iminopropanoate
2. 2-iminopropanoate + Water + Hydrogen Ion => Ammonium + Pyruvic acid
3. NAD + Coenzyme A + Pyruvic acid => Acetyl-CoA + Carbon dioxide + NADH

Proteins
Phosphotransferase

Genes in the diagram
ICJKHHIM_00009, ssb, ICJKHHIM_00060

Compounds and other labels in the diagram
(1S,2R)-1-C-(indol-3-yl)glycerol 3-phosphate; 1-(o-carboxyphenylamino)-1'-deoxyribulose 5'-phosphate; 2-Aminoacrylic acid; 2-Aminobenzoic acid; 2-iminopropanoate; Acetyl-CoA; Ammonium; Carbon dioxide; Chorismate; Coenzyme A; D-Glutamine; D-Glyceraldehyde 3-phosphate; Hydrogen Ion; Indole; L-Glutamic acid; L-Glutamine; L-Serine; L-Tryptophan;  N-(5-phosphoribosyl)-anthranilate; NAD; NADH; Phosphoribosyl pyrophosphate; Protein; Pyrophosphate; Pyruvic acid; Water